Sphingolipid metabolism in Larimichthys crocea

Class: Lipid metabolism. Proteins placed by automatic annotation (unreviewed entries).

Member: sphingomyelin phosphodiesterase (EC 3.1.4.12). Genes: D5F01_LYC04521 (A0A6G0IW88)
  a sphingomyelin + H2O = phosphocholine + an N-acylsphing-4-enine + H(+) [RHEA:19253]
  an N-(acyl)-sphingosylphosphocholine + H2O = an N-acyl-sphingoid base + phosphocholine + H(+) [RHEA:45300]
  1-O-octadecyl-sn-glycero-3-phosphocholine + H2O = 1-O-octadecyl-sn-glycerol + phosphocholine + H(+) [RHEA:39923]
  a sphingosylphosphocholine + H2O = a sphingoid base + phosphocholine + H(+) [RHEA:45296]
  1-hexadecanoyl-sn-glycero-3-phosphocholine + H2O = 1-hexadecanoyl-sn-glycerol + phosphocholine + H(+) [RHEA:41119]
  N-(hexadecanoyl)-sphing-4-enine-1-phosphocholine + H2O = N-hexadecanoylsphing-4-enine + phosphocholine + H(+) [RHEA:45644]
  N-(15Z-tetracosenoyl)sphing-4-enine-1-phosphocholine + H2O = N-(15Z-tetracosenoyl)-sphing-4-enine + phosphocholine + H(+) [RHEA:45320]
  N-(tetracosanoyl)-sphing-4-enine-1-phosphocholine + H2O = N-tetracosanoyl-sphing-4-enine + phosphocholine + H(+) [RHEA:45324]
Member: sphingomyelin phosphodiesterase (EC 3.1.4.12). Genes: D5F01_LYC04549 (A0A6G0IWB4)
  a sphingomyelin + H2O = phosphocholine + an N-acylsphing-4-enine + H(+) [RHEA:19253]
  an N-(acyl)-sphingosylphosphocholine + H2O = an N-acyl-sphingoid base + phosphocholine + H(+) [RHEA:45300]
  1-hexadecanoyl-sn-glycero-3-phosphocholine + H2O = 1-hexadecanoyl-sn-glycerol + phosphocholine + H(+) [RHEA:41119]
  1-O-octadecyl-sn-glycero-3-phosphocholine + H2O = 1-O-octadecyl-sn-glycerol + phosphocholine + H(+) [RHEA:39923]
  a sphingosylphosphocholine + H2O = a sphingoid base + phosphocholine + H(+) [RHEA:45296]
  N-(hexadecanoyl)-sphing-4-enine-1-phosphocholine + H2O = N-hexadecanoylsphing-4-enine + phosphocholine + H(+) [RHEA:45644]
  N-(15Z-tetracosenoyl)sphing-4-enine-1-phosphocholine + H2O = N-(15Z-tetracosenoyl)-sphing-4-enine + phosphocholine + H(+) [RHEA:45320]
  N-(tetracosanoyl)-sphing-4-enine-1-phosphocholine + H2O = N-tetracosanoyl-sphing-4-enine + phosphocholine + H(+) [RHEA:45324]
Member: sphingomyelin phosphodiesterase (EC 3.1.4.12). Genes: D5F01_LYC12589 (A0A6G0IBN9)
  a sphingomyelin + H2O = phosphocholine + an N-acylsphing-4-enine + H(+) [RHEA:19253]
  N-(hexadecanoyl)-sphing-4-enine-1-phosphocholine + H2O = N-hexadecanoylsphing-4-enine + phosphocholine + H(+) [RHEA:45644]
Member: ceramidase (EC 3.5.1.23). Genes: D5F01_LYC14123 (A0A0F8ASS6), D5F01_LYC06913 (A0A6G0IRS1), D5F01_LYC00344 (A0A6G0J8Y6)
  an N-acylsphing-4-enine + H2O = sphing-4-enine + a fatty acid [RHEA:20856]
  N-(9Z-octadecenoyl)-sphing-4-enine + H2O = sphing-4-enine + (9Z)-octadecenoate [RHEA:41299]
  an N-acylsphinganine + H2O = sphinganine + a fatty acid [RHEA:33551]
Member. Genes: D5F01_LYC08712 (A0A0F8ALC6), D5F01_LYC19349 (A0A6G0HS03), D5F01_LYC12732 (A0A6G0IBI7), D5F01_LYC10668 (A0A6G0II79), D5F01_LYC07099 (A0A6G0IS99), D5F01_LYC05097 (A0A6G0IYH9), D5F01_LYC04270 (A0A6G0J1R6), D5F01_LYC02803 (A0A6G0J3G1), D5F01_LYC01740 (A0A6G0J6X1)
  sphinganine + octadecanoyl-CoA = N-(octadecanoyl)-sphinganine + CoA + H(+) [RHEA:36547]
